# Photosynthesis > calvin cycle > fructose-1,6-bisphosphatase

Organism: Carica papaya
Source: MapMan bin assignment (PLAZA 5.0)

Genes assigned to this bin (1):
- Cpa.g.sc56.86

Identifier: 1.2.6
Parent bin: Photosynthesis > calvin cycle
